NAD biosynthesis in Flavobacterium johnsoniae UW101 ATCC 17061

Genome GCF_000016645.1 (Bacteroidota); 8 of 9 orthologous groups present.

- NadB, Aspartate oxidase (COG0029; EC 1.4.3.16): FJOH_RS20965 (WP_012026030.1, 507 aa)
- NadA, Quinolinate synthase (COG0379; EC 2.5.1.72): FJOH_RS20960 (WP_012026029.1, 310 aa)
- NadC, Nicotinate-nucleotide pyrophosphorylase (COG0157; EC 2.4.2.19): FJOH_RS18045 (WP_012025469.1, 285 aa)
- PncB, Nicotinate phosphoribosyltransferase (COG1488; EC 6.3.4.21): FJOH_RS03900 (WP_012022834.1, 489 aa), FJOH_RS12835 (WP_012024538.1, 391 aa)
- NadD, Nicotinate mononucleotide adenylyltransferase (COG1057; EC 2.7.7.18): FJOH_RS03895 (WP_012022833.1, 193 aa)
- NadE, NAD+ synthase (COG0171; EC 6.3.1.5): FJOH_RS09290 (WP_012023868.1, 268 aa)
- PncC, Nicotinamide mononucleotide deamidase (COG1546; EC 3.5.1.42): FJOH_RS21510 (WP_012026136.1, 157 aa), FJOH_RS25750 (WP_012026947.1, 417 aa)
- NadR3, Ribosylnicotinamide kinase (COG3172; EC 2.7.1.22): FJOH_RS08220 (WP_012023662.1, 704 aa)
Not found in this genome: NadR (COG1056)
